Protoporphyrin-IX biosynthesis in Blautia pseudococcoides

Class: Porphyrin-containing compound metabolism. Proteins placed by automatic annotation (unreviewed entries).

Sub-pathway: 5-aminolevulinate from L-glutamyl-tRNA(Glu)
Step 1 of 2: glutamyl-tRNA reductase (EC 1.2.1.70). Genes: hemA (A4V09_05630, A0A1C7II13)
  (S)-4-amino-5-oxopentanoate + tRNA(Glu) + NADP(+) = L-glutamyl-tRNA(Glu) + NADPH + H(+) [RHEA:12344]
Step 2 of 2: glutamate-1-semialdehyde 2,1-aminomutase (EC 5.4.3.8). Genes: hemL (A4V09_05650, A0A1C7I6R1)
  (S)-4-amino-5-oxopentanoate = 5-aminolevulinate [RHEA:14265]

Sub-pathway: coproporphyrinogen-III from 5-aminolevulinate
Step 1 of 4: porphobilinogen synthase (EC 4.2.1.24). Genes: A4V09_05645 (A0A1C7IG40)
  2 5-aminolevulinate = porphobilinogen + 2 H2O + H(+) [RHEA:24064]
